One subsystem of 1776387.3 (emmamglass/ProbioticsAndWomensHealth), a genome-scale metabolic model of Peptoniphilus raoultii: 9 reactions and 9 genes.
The model file names no subsystems; reactions are grouped by the subsystem or pathway that their identifiers have in BiGG, VMH, KEGG or MetaCyc, so a group may be only a fragment of its pathway.
The model names genes by KEGG entries, such as tme:Tmel_1044. These are probably homologs, not this organism's own genes.

1. N6-Acetyl-LL-2,6-diaminoheptanedioate amidohydrolase, EC 3.5.1.47
   N-acetyl-LL-2,6-diaminopimelate + H2O <=> LL-2,6-Diaminopimelate + Acetate  (cytosol)
   Genes: tme:Tmel_1044

2. N-Succinyl-LL-2,6-diaminoheptanedioate amidohydrolase, EC 3.5.1.18
   N-Succinyl-L-2,6-diaminopimelate + H2O <=> Succinate + LL-2,6-Diaminopimelate  (cytosol)
   Genes: bcr:BCAH187_A0420 or ped:ING2D1G_1603

3. LL-2,6-Diaminoheptanedioate 2-epimerase, EC 5.1.1.7
   LL-2,6-Diaminopimelate <=> meso-2,6-Diaminopimelate  (cytosol)

4. Udp-N-Acetylmuramoyl-L-Alanyl-D-Glutamate:(L)-Meso-2,6-Diaminoheptanedioate Gamma-Ligase (Adp-Forming), EC 6.3.2.13
   meso-2,6-Diaminopimelate + ATP + UDP-N-acetylmuramoyl-L-alanyl-D-glutamate => UDP-N-acetylmuramoyl-L-alanyl-D-gamma-glutamyl-meso-2-6-diaminopimelate + ADP + Phosphate + H+  (cytosol)
   Genes: phar:NCTC13077_00733

5. UDP-N-acetylmuramoyl-L-alanyl-D-glutamyl-meso-2,6-diaminopimeloyl-D-alanyl-D-alanine synthetase, EC 6.3.2.10, 6.3.2.15
   UDP-N-acetylmuramoyl-L-alanyl-D-gamma-glutamyl-meso-2-6-diaminopimelate + ATP + Ala-Ala <=> UDP-N-acetylmuramoyl-L-alanyl-D-glutamyl-6-carboxy-L-lysyl-D-alanyl- D-alanine + ADP + Phosphate + H+  (cytosol)
   Genes: hmo:HM1_1592 or phar:NCTC13077_01362 or dsf:UWK_01734 or slac:SKTS_14590

6. Meso-2,6-Diaminoheptanedioate Carboxy-Lyase (L-Lysine-Forming), EC 4.1.1.20
   meso-2,6-Diaminopimelate + H+ => CO2 + L-Lysine  (cytosol)

7. N-Succinyl-L-2,6-Diaminoheptanedioate:2-Oxoglutarate Amino-Transferase, EC 2.6.1.17
   2-Oxoglutarate + N-Succinyl-L-2,6-diaminopimelate <=> N-Succinyl-L-2-amino-6-oxopimelate + L-Glutamate  (cytosol)
   Genes: faa:HMPREF0389_01570

8. L-2-Aminoadipate:2-oxoglutarate aminotransferase, EC 2.6.1.39
   L-2-Aminoadipate + 2-Oxoglutarate <=> L-Glutamate + 2-Oxoadipate  (cytosol)

9. Succinyl-Coa:2,3,4,5-Tetrahydropyridine-2,6-Dicarboxylate N-Succinyltransferase, EC 2.3.1.117
   H2O + Succinyl-CoA + tetrahydrodipicolinate <=> N-Succinyl-L-2-amino-6-oxopimelate + CoA  (cytosol)

Subsystem: Lysine biosynthesis